A KEGG organism pathway
Organism: Listeria marthii (Prokaryotes > Bacteria > Bacilli > Listeria)
The steps and any description are KEGG's general ones. This genome's genes are matched to them by orthology.

Reactions
  L-Glutamate => gamma-L-Glutamyl-L-cysteine. ATP + L-Glutamate + L-Cysteine <=> ADP + Orthophosphate + gamma-L-Glutamyl-L-cysteine (R00894, EC 6.3.2.2). Catalysed by glutamate---cysteine ligase / glutathione synthase: gshAB (LAX80_013615).
  gamma-L-Glutamyl-L-cysteine => Glutathione. ATP + gamma-L-Glutamyl-L-cysteine + Glycine <=> ADP + Orthophosphate + Glutathione (R00497, EC 6.3.2.3). Catalysed by glutamate---cysteine ligase / glutathione synthase: gshAB.
  NADPH + Glutathione disulfide => NADP+ + Glutathione. 2 Glutathione + NADP+ <=> Glutathione disulfide + NADPH + H+ (R00115, EC 1.8.1.7). Catalysed by glutathione reductase (NADPH): gorA (LAX80_004145), LAX80_006825.
  Glutathione => Glutathione disulfide. Hydrogen peroxide + 2 Glutathione <=> Glutathione disulfide + 2 H2O (R00274, EC 1.11.1.9). Catalysed by glutathione peroxidase: LAX80_004550.
  NADP+ => NADPH. Isocitrate + NADP+ <=> 2-Oxoglutarate + CO2 + NADPH + H+ (R00267, EC 1.1.1.42). Catalysed by isocitrate dehydrogenase: icd (LAX80_007500).
  NADP+ => NADPH. 6-Phospho-D-gluconate + NADP+ <=> D-Ribulose 5-phosphate + CO2 + NADPH + H+ (R01528, EC 1.1.1.44). Catalysed by 6-phosphogluconate dehydrogenase: gndA (LAX80_006540).
  NADP+ => NADPH. beta-D-Glucose 6-phosphate + NADP+ <=> D-Glucono-1,5-lactone 6-phosphate + NADPH + H+ (R02736, EC 1.1.1.363, 1.1.1.49). Catalysed by glucose-6-phosphate 1-dehydrogenase: zwf (LAX80_009700).

This pathway is Glutathione metabolism - Listeria marthii.
KEGG pathway lmar00480
Class: Metabolism > Metabolism of other amino acids
